Unassigned in Eggerthella lenta RC46F
Subsystem of AGORA2 Eggerthella lenta RC46F, a genome-scale metabolic model of Eggerthella lenta RC46F, version 2.01. It holds 5 reactions and 10 genes.

1. Propanoate:CoA ligase (AMP-forming) irreversible (r0318i)
   ATP + H+ + Propionate => Propinol adenylate + Diphosphate  (cytosol)
   Genes: Eggerthella_lenta_RC46F.CDS.2762_CDS or Eggerthella_lenta_RC46F.CDS.2761_CDS or Eggerthella_lenta_RC46F.CDS.2762 or Eggerthella_lenta_RC46F.CDS.969_CDS or Eggerthella_lenta_RC46F.CDS.2761 or Eggerthella_lenta_RC46F.CDS.969

2. Propinol Adenylate:Coa Ligase (AMP-Forming) Ec:6.2.1.17 Ec:6.2.1.1 (r0220)
   Propinol adenylate + CoA <=> AMP + H+ + Propanoyl-CoA  (cytosol)
   Genes: Eggerthella_lenta_RC46F.CDS.2761 or Eggerthella_lenta_RC46F.CDS.969_CDS or Eggerthella_lenta_RC46F.CDS.2762 or Eggerthella_lenta_RC46F.CDS.969 or Eggerthella_lenta_RC46F.CDS.2762_CDS or Eggerthella_lenta_RC46F.CDS.2761_CDS
   MetaNetX MNXR5630

3. ATP:(R)-Glycerate 3-Phosphotransferase Ec:2.7.1.31 (r0339)
   ATP + D-glycerate => 3-Phospho-D-glycerate + ADP + H+  (cytosol)
   Genes: Eggerthella_lenta_RC46F.CDS.1363_CDS or Eggerthella_lenta_RC46F.CDS.1363
   MetaNetX MNXR2756

4. Isocitrate:NADP+ Oxidoreductase (Decarboxylating) Ec:1.1.1.42 (r0422)
   Isocitrate + NADP+ <=> oxalatosuccinate(3-) + H+ + NADPH  (cytosol)
   Genes: Eggerthella_lenta_RC46F.CDS.521_CDS or Eggerthella_lenta_RC46F.CDS.521
   KEGG R01899; MetaNetX MNXR105340

5. Oxalosuccinate:NADP+ Oxidoreductase (Decarboxylating) Ec:1.1.1.42 (r0082)
   oxalatosuccinate(3-) + H+ => 2-Oxoglutarate + CO2  (cytosol)
   Genes: Eggerthella_lenta_RC46F.CDS.521 or Eggerthella_lenta_RC46F.CDS.521_CDS
   KEGG R00268; MetaNetX MNXR105305